Nonribosomal peptide structures - Lysinibacillus agricola
KEGG pathway lagr01054
Organism: Lysinibacillus agricola (Prokaryotes > Bacteria > Bacilli > Lysinibacillus)
The steps and any description are KEGG's general ones. This genome's genes are matched to them by orthology.
Class: Metabolism > Metabolism of terpenoids and polyketides

## Genes
- FJQ98_10025: aspartate/glutamate racemase family protein [K01779; EC 5.1.1.13]
- FJQ98_22810: amino acid racemase [K01779; EC 5.1.1.13]

## Compounds on the reference map, across all species
L-Serine; Viomycin; Bleomycin B2; Microcystin LR; Gramicidin S; Pristinamycin IA; Mycosubtilin; Tyrocidine; Fengycin; Surfactin; Lichenysin D; Iturin A; Bacillomycin D; Syringomycin; Bacitracin A; Aminomalonyl-[acp]; Colibactin
